Riboflavin biosynthesis in Pseudomonas vancouverensis

Class: Cofactor biosynthesis. Proteins placed by automatic annotation (unreviewed entries).

Sub-pathway: 2-hydroxy-3-oxobutyl phosphate from D-ribulose 5-phosphate
Step 1 of 1: 3,4-dihydroxy-2-butanone-4-phosphate synthase (EC 4.1.99.12). Genes: ribB (EIY72_11510, A0A1H2NT55), EIY72_28990 (A0A1H2P072), ribB (EIY72_22465, A0A1H2PIZ8)
  D-ribulose 5-phosphate = (2S)-2-hydroxy-3-oxobutyl phosphate + formate + H(+) [RHEA:18457]

Sub-pathway: 5-amino-6-(D-ribitylamino)uracil from GTP
Step 1 of 4: GTP cyclohydrolase II (EC 3.5.4.25). Genes: ribA (EIY72_22500, A0A1H2PGW1)
  GTP + 4 H2O = 2,5-diamino-6-hydroxy-4-(5-phosphoribosylamino)-pyrimidine + formate + 2 phosphate + 3 H(+) [RHEA:23704]
Step 2 of 4: diaminohydroxyphosphoribosylaminopyrimidine deaminase (EC 3.5.4.26); 5-amino-6-(5-phosphoribosylamino)uracil reductase (EC 1.1.1.193). Genes: ribD (EIY72_22455, A0A1H2PGZ7)
  2,5-diamino-6-hydroxy-4-(5-phosphoribosylamino)-pyrimidine + H2O + H(+) = 5-amino-6-(5-phospho-D-ribosylamino)uracil + NH4(+) [RHEA:21868]
  5-amino-6-(5-phospho-D-ribitylamino)uracil + NADP(+) = 5-amino-6-(5-phospho-D-ribosylamino)uracil + NADPH + H(+) [RHEA:17845]

Sub-pathway: riboflavin from 2-hydroxy-3-oxobutyl phosphate and 5-amino-6-(D-ribitylamino)uracil
Step 1 of 2: 6,7-dimethyl-8-ribityllumazine synthase (EC 2.5.1.78). Genes: ribH (EIY72_25800, A0A1H2MC00), ribH (EIY72_22475, A0A1H2PGV1)
  (2S)-2-hydroxy-3-oxobutyl phosphate + 5-amino-6-(D-ribitylamino)uracil = 6,7-dimethyl-8-(1-D-ribityl)lumazine + phosphate + 2 H2O + H(+) [RHEA:26152]
